EMBL GEMs Agromyces italicus DSM 16388: Pentose phosphate pathway
Organism: Agromyces italicus DSM 16388
12 reactions and 9 genes.
The model file names no subsystems; reactions are grouped by the subsystem or pathway that their identifiers have in BiGG, VMH, KEGG or MetaCyc, so a group may be only a fragment of its pathway.

1. Glucose 6-phosphate dehydrogenase, EC 1.1.1.49
   D-Glucose 6-phosphate + Nicotinamide adenine dinucleotide phosphate <=> 6-phospho-D-glucono-1,5-lactone + H+ + Nicotinamide adenine dinucleotide phosphate - reduced  (cytosol)
   Genes: WP_022888049.1

2. 6-phosphogluconolactonase, EC 3.1.1.31
   6-phospho-D-glucono-1,5-lactone + H2O => 6-Phospho-D-gluconate + H+  (cytosol)
   Genes: WP_022888047.1

3. 6-phosphogluconate dehydratase, EC 4.2.1.12
   6-Phospho-D-gluconate => 2-Dehydro-3-deoxy-D-gluconate 6-phosphate + H2O  (cytosol)

4. 2-dehydro-3-deoxy-phosphogluconate aldolase, EC 4.1.2.55
   2-Dehydro-3-deoxy-D-gluconate 6-phosphate => Glyceraldehyde 3-phosphate + Pyruvate  (cytosol)
   Genes: WP_022890721.1

5. Transaldolase, EC 2.2.1.2
   Glyceraldehyde 3-phosphate + Sedoheptulose 7-phosphate <=> D-Erythrose 4-phosphate + D-Fructose 6-phosphate  (cytosol)
   Genes: WP_022888051.1

6. Sedoheptulose 1,7-bisphosphate D-glyceraldehyde-3-phosphate-lyase, EC 4.1.2.13
   Sedoheptulose 1,7-bisphosphate <=> Dihydroxyacetone phosphate + D-Erythrose 4-phosphate  (cytosol)
   Genes: WP_022889824.1

7. Transketolase, EC 2.2.1.1
   D-Erythrose 4-phosphate + D-Xylulose 5-phosphate <=> D-Fructose 6-phosphate + Glyceraldehyde 3-phosphate  (cytosol)
   Genes: WP_022888052.1

8. Transketolase, EC 2.2.1.1
   Alpha-D-Ribose 5-phosphate + D-Xylulose 5-phosphate <=> Glyceraldehyde 3-phosphate + Sedoheptulose 7-phosphate  (cytosol)
   Genes: WP_022888052.1

9. Phosphofructokinase (s7p), EC 2.7.1.11
   ATP + Sedoheptulose 7-phosphate => ADP + H+ + Sedoheptulose 1,7-bisphosphate  (cytosol)

10. Phosphogluconate dehydrogenase, EC 1.1.1.44
   6-Phospho-D-gluconate + Nicotinamide adenine dinucleotide phosphate => CO2 + Nicotinamide adenine dinucleotide phosphate - reduced + D-Ribulose 5-phosphate  (cytosol)
   Genes: WP_022890002.1

11. Ribulose 5-phosphate 3-epimerase, EC 5.1.3.1
   D-Ribulose 5-phosphate <=> D-Xylulose 5-phosphate  (cytosol)
   Genes: WP_022888014.1

12. Ribose-5-phosphate isomerase, EC 5.3.1.6
   Alpha-D-Ribose 5-phosphate <=> D-Ribulose 5-phosphate  (cytosol)
   Genes: WP_022887919.1